# Valine, leucine and isoleucine degradation - Aneurinibacillus thermoaerophilus
KEGG pathway athe00280
Organism: Aneurinibacillus thermoaerophilus (Prokaryotes > Bacteria > Bacilli > Aneurinibacillus)
Derived from the reference map by orthology, which does not show that the pathway is active here.
Class: Metabolism > Amino acid metabolism

[Leucine degradation, leucine => acetoacetate + acetyl-CoA (module M00036, partly present)]
1. L-Leucine <=> 4-Methyl-2-oxopentanoate. L-Leucine + 2-Oxoglutarate <=> 4-Methyl-2-oxopentanoate + L-Glutamate (R01090, EC 2.6.1.42). Catalysed by branched-chain amino acid aminotransferase: K3F53_07375, ilvE (K3F53_14640).
2. 4-Methyl-2-oxopentanoate + Enzyme N6-(lipoyl)lysine => [Dihydrolipoyllysine-residue (2-methylpropanoyl)transferase] S-(3-methylbutanoyl)dihydrolipoyllysine. 4-Methyl-2-oxopentanoate + Thiamin diphosphate <=> 3-Methyl-1-hydroxybutyl-ThPP + CO2 (R07601, EC 1.2.4.4). Catalysed by 2-oxoisovalerate dehydrogenase E1 component subunit alpha: K3F53_05910, pdhA (K3F53_12630); 2-oxoisovalerate dehydrogenase E1 component subunit beta: K3F53_05915, K3F53_12625. Then: 3-Methyl-1-hydroxybutyl-ThPP + Enzyme N6-(lipoyl)lysine <=> [Dihydrolipoyllysine-residue (2-methylpropanoyl)transferase] S-(3-methylbutanoyl)dihydrolipoyllysine + Thiamin diphosphate (R07602, EC 1.2.4.4). Catalysed by 2-oxoisovalerate dehydrogenase E1 component subunit alpha: K3F53_05910, pdhA; 2-oxoisovalerate dehydrogenase E1 component subunit beta: K3F53_05915, K3F53_12625.
3. [Dihydrolipoyllysine-residue (2-methylpropanoyl)transferase] S-(3-methylbutanoyl)dihydrolipoyllysine => 3-Methylbutanoyl-CoA + Enzyme N6-(dihydrolipoyl)lysine. 3-Methylbutanoyl-CoA + Enzyme N6-(dihydrolipoyl)lysine <=> CoA + [Dihydrolipoyllysine-residue (2-methylpropanoyl)transferase] S-(3-methylbutanoyl)dihydrolipoyllysine (R04097, EC 2.3.1.168). Catalysed by 2-oxoisovalerate dehydrogenase E2 component (dihydrolipoyl transacylase): K3F53_05920, K3F53_12620.
4. Enzyme N6-(dihydrolipoyl)lysine => Enzyme N6-(lipoyl)lysine. Enzyme N6-(dihydrolipoyl)lysine + NAD+ <=> Enzyme N6-(lipoyl)lysine + NADH + H+ (R07618, EC 1.8.1.4). Catalysed by dihydrolipoyl dehydrogenase: lpdA (K3F53_05905), lpdA (K3F53_12615), lpdA (K3F53_13800), lpdA (K3F53_15025).
5. From the product of step 3: 3-Methylbutanoyl-CoA => 3-Methylcrotonyl-CoA. Reaction R04095. No gene is listed for this step.
6. 3-Methylcrotonyl-CoA => 3-Methylglutaconyl-CoA. Reaction R04138. No gene is listed for this step.
7. 3-Methylglutaconyl-CoA <=> (S)-3-Hydroxy-3-methylglutaryl-CoA. Reaction R02085. No gene is listed for this step.
8. (S)-3-Hydroxy-3-methylglutaryl-CoA => Acetoacetate. (S)-3-Hydroxy-3-methylglutaryl-CoA <=> Acetyl-CoA + Acetoacetate (R01360, EC 4.1.3.4). Catalysed by hydroxymethylglutaryl-CoA lyase: K3F53_12220.

[Further reactions]
* Propanoyl-CoA => (S)-Methylmalonyl-CoA. ATP + Propanoyl-CoA + HCO3- <=> ADP + Orthophosphate + (S)-Methylmalonyl-CoA (R01859, EC 6.4.1.3). Catalysed by propionyl-CoA carboxylase beta subunit: K3F53_05935.
* (R)-Methylmalonyl-CoA <=> Succinyl-CoA (R00833, EC 5.4.99.2). Catalysed by methylmalonyl-CoA mutase, N-terminal domain: K3F53_05925; methylmalonyl-CoA mutase, C-terminal domain: mce (K3F53_05930).
* L-Leucine <=> 4-Methyl-2-oxopentanoate. L-Leucine + H2O + NAD+ <=> 4-Methyl-2-oxopentanoate + Ammonia + NADH + H+ (R01088, EC 1.4.1.9). Catalysed by leucine dehydrogenase: bcd (K3F53_05900).
* 3-Methyl-2-oxobutanoic acid + Thiamin diphosphate => 2-Methyl-1-hydroxypropyl-ThPP. 3-Methyl-2-oxobutanoic acid + Thiamin diphosphate <=> 2-Methyl-1-hydroxypropyl-ThPP + CO2 (R07599, EC 1.2.4.4). Catalysed by 2-oxoisovalerate dehydrogenase E1 component subunit alpha: K3F53_05910, pdhA; 2-oxoisovalerate dehydrogenase E1 component subunit beta: K3F53_05915, K3F53_12625.
* 2-Methyl-1-hydroxypropyl-ThPP + Enzyme N6-(lipoyl)lysine <=> [Dihydrolipoyllysine-residue (2-methylpropanoyl)transferase] S-(2-methylpropanoyl)dihydrolipoyllysine + Thiamin diphosphate (R07600, EC 1.2.4.4). Catalysed by 2-oxoisovalerate dehydrogenase E1 component subunit alpha: K3F53_05910, pdhA; 2-oxoisovalerate dehydrogenase E1 component subunit beta: K3F53_05915, K3F53_12625.
* (S)-3-Methyl-2-oxopentanoic acid + Thiamin diphosphate => 2-Methyl-1-hydroxybutyl-ThPP. (S)-3-Methyl-2-oxopentanoic acid + Thiamin diphosphate <=> 2-Methyl-1-hydroxybutyl-ThPP + CO2 (R07603, EC 1.2.4.4). Catalysed by 2-oxoisovalerate dehydrogenase E1 component subunit alpha: K3F53_05910, pdhA; 2-oxoisovalerate dehydrogenase E1 component subunit beta: K3F53_05915, K3F53_12625.
* Enzyme N6-(lipoyl)lysine + 2-Methyl-1-hydroxybutyl-ThPP => [Dihydrolipoyllysine-residue (2-methylpropanoyl)transferase] S-(2-methylbutanoyl)dihydrolipoyllysine + Thiamin diphosphate. 2-Methyl-1-hydroxybutyl-ThPP + Enzyme N6-(lipoyl)lysine <=> [Dihydrolipoyllysine-residue (2-methylpropanoyl)transferase] S-(2-methylbutanoyl)dihydrolipoyllysine + Thiamin diphosphate (R07604, EC 1.2.4.4). Catalysed by 2-oxoisovalerate dehydrogenase E1 component subunit alpha: K3F53_05910, pdhA; 2-oxoisovalerate dehydrogenase E1 component subunit beta: K3F53_05915, K3F53_12625.
* [Dihydrolipoyllysine-residue (2-methylpropanoyl)transferase] S-(2-methylbutanoyl)dihydrolipoyllysine => (S)-2-Methylbutanoyl-CoA + Enzyme N6-(dihydrolipoyl)lysine. (S)-2-Methylbutanoyl-CoA + Enzyme N6-(dihydrolipoyl)lysine <=> CoA + [Dihydrolipoyllysine-residue (2-methylpropanoyl)transferase] S-(2-methylbutanoyl)dihydrolipoyllysine (R03174, EC 2.3.1.168). Catalysed by 2-oxoisovalerate dehydrogenase E2 component (dihydrolipoyl transacylase): K3F53_05920, K3F53_12620.
* (S)-2-Methylbutanoyl-CoA => 2-Methylbut-2-enoyl-CoA. (S)-2-Methylbutanoyl-CoA + Acceptor <=> 2-Methylbut-2-enoyl-CoA + Reduced acceptor (R03172, EC 1.3.8.1). Catalysed by butyryl-CoA dehydrogenase: K3F53_17715.
* 2-Methylbut-2-enoyl-CoA => (2S,3S)-3-Hydroxy-2-methylbutanoyl-CoA. (2S,3S)-3-Hydroxy-2-methylbutanoyl-CoA <=> 2-Methylbut-2-enoyl-CoA + H2O (R04204, EC 4.2.1.17). Catalysed by enoyl-CoA hydratase: K3F53_10730.
* 2-Methylacetoacetyl-CoA => Propanoyl-CoA + Acetyl-CoA. Propanoyl-CoA + Acetyl-CoA <=> CoA + 2-Methylacetoacetyl-CoA (R00927, EC 2.3.1.16). Catalysed by acetyl-CoA acyltransferase: K3F53_08070.
* Acetyl-CoA <=> Acetoacetyl-CoA. 2 Acetyl-CoA <=> CoA + Acetoacetyl-CoA (R00238, EC 2.3.1.16, 2.3.1.9). Catalysed by acetyl-CoA C-acetyltransferase: K3F53_09660, K3F53_10710, K3F53_17540, K3F53_17735; acetyl-CoA acyltransferase: K3F53_08070.
* [Dihydrolipoyllysine-residue (2-methylpropanoyl)transferase] S-(2-methylpropanoyl)dihydrolipoyllysine => 2-Methylpropanoyl-CoA + Enzyme N6-(dihydrolipoyl)lysine. 2-Methylpropanoyl-CoA + Enzyme N6-(dihydrolipoyl)lysine <=> CoA + [Dihydrolipoyllysine-residue (2-methylpropanoyl)transferase] S-(2-methylpropanoyl)dihydrolipoyllysine (R02662, EC 2.3.1.168). Catalysed by 2-oxoisovalerate dehydrogenase E2 component (dihydrolipoyl transacylase): K3F53_05920, K3F53_12620.
* 2-Methylpropanoyl-CoA => 2-Methylprop-2-enoyl-CoA. 2-Methylpropanoyl-CoA + Acceptor <=> 2-Methylprop-2-enoyl-CoA + Reduced acceptor (R02661, EC 1.3.8.1). Catalysed by butyryl-CoA dehydrogenase: K3F53_17715.
* 2-Methylprop-2-enoyl-CoA => (S)-3-Hydroxyisobutyryl-CoA. 2-Methylprop-2-enoyl-CoA + H2O <=> (S)-3-Hydroxyisobutyryl-CoA (R04224, EC 4.2.1.17). Catalysed by enoyl-CoA hydratase: K3F53_10730.
* (S)-Methylmalonate semialdehyde => Methylmalonate. (S)-Methylmalonate semialdehyde + NAD+ + H2O <=> Methylmalonate + NADH + H+ (R03869, EC 1.2.1.3). Catalysed by aldehyde dehydrogenase (NAD+): K3F53_05820, K3F53_09405.
* 3-Methylcrotonyl-CoA <=> 3-Hydroxyisovaleryl-CoA. 3-Hydroxyisovaleryl-CoA <=> 3-Methylcrotonyl-CoA + H2O (R04137, EC 4.2.1.17). Catalysed by enoyl-CoA hydratase: K3F53_10730.
* Acetoacetate <=> Acetoacetyl-CoA. Succinyl-CoA + Acetoacetate <=> Succinate + Acetoacetyl-CoA (R00410, EC 2.8.3.5). Catalysed by 3-oxoacid CoA-transferase subunit A: K3F53_05565; 3-oxoacid CoA-transferase subunit B: K3F53_05570.
* L-Valine <=> 3-Methyl-2-oxobutanoic acid. L-Valine + 2-Oxoglutarate <=> 3-Methyl-2-oxobutanoic acid + L-Glutamate (R01214, EC 2.6.1.42). Catalysed by branched-chain amino acid aminotransferase: K3F53_07375, ilvE.
* L-Valine <=> 3-Methyl-2-oxobutanoic acid. L-Valine + H2O + NAD+ <=> 3-Methyl-2-oxobutanoic acid + Ammonia + NADH + H+ (R01434, EC 1.4.1.9). Catalysed by leucine dehydrogenase: bcd.
* 2-Methyl-3-oxopropanoate => Propanoyl-CoA. 2-Methyl-3-oxopropanoate + CoA + NAD+ <=> Propanoyl-CoA + CO2 + NADH + H+ (R00922, EC 1.2.1.27). Catalysed by malonate-semialdehyde dehydrogenase (acetylating) / methylmalonate-semialdehyde dehydrogenase: K3F53_10355.
* L-Isoleucine <=> (S)-3-Methyl-2-oxopentanoic acid. L-Isoleucine + 2-Oxoglutarate <=> (S)-3-Methyl-2-oxopentanoic acid + L-Glutamate (R02199, EC 2.6.1.42). Catalysed by branched-chain amino acid aminotransferase: K3F53_07375, ilvE.
* L-3-Aminoisobutanoate <=> (S)-Methylmalonate semialdehyde. L-3-Aminoisobutanoate + 2-Oxoglutarate <=> (S)-Methylmalonate semialdehyde + L-Glutamate (R04188, EC 2.6.1.22). Catalysed by 4-aminobutyrate aminotransferase / (S)-3-amino-2-methylpropionate transaminase / 5-aminovalerate transaminase: gabT (K3F53_03285), gabT (K3F53_06095).
